# Frmpd1
Organism: Mus musculus (translated from human by orthology)
Evidence: text mining, prediction, high-throughput screens or automatic expansion of pathway diagrams; not curated as such by hand
Identifier: A2AKB4
Protein name: FERM and PDZ domain-containing protein 1

Text-mined or predicted regulation:
Transcription factors without a cited paper, each regulates transcription of Frmpd1: Cbx2, Satb1 [ReMap, DoRothEA confidence D]; Cebpa, Ctcf, E2f4, Egr1, Esr1, Foxa1, Sox2, Stat1, Tfap2c, Znf263 [PAZAR, DoRothEA confidence D]